One subsystem of 2780086.3 (emmamglass/ProbioticsAndWomensHealth), a genome-scale metabolic model of Sandaracinobacteroides hominis: 3 reactions and 10 genes.
The model file names no subsystems; reactions are grouped by the subsystem or pathway that their identifiers have in BiGG, VMH, KEGG or MetaCyc, so a group may be only a fragment of its pathway.
The model names genes by KEGG entries, such as bcj:BCAM2578. These are probably homologs, not this organism's own genes.

- 3-Oxostearoyl-CoA + NADPH + H+ <=> 3-Hydroxystearoyl-CoA + NADP in the cytosol. rxn07573 (EC 1.1.1.-), encoded by bcj:BCAM2578 or sand:H3309_15165 or dwd:DSCW_59070 or ster:AOA14_13660 or suam:BOO69_20315 or psab:PSAB_23140 or tti:THITH_04725 or sand:H3309_13550 or con:TQ29_04270.
- (6Z,9Z,12Z,15Z,18Z,21Z)-3-Hydroxytetracosahexa-6,9,12,15,18,21- enoyl-CoA <=> (2E,6Z,9Z,12Z,15Z,18Z,21Z)-Tetracosahepta-2,6,9,12,15,18,21-enoyl- CoA + H2O in the cytosol. rxn07725 (EC 4.2.1.-), encoded by sand:H3309_07340.
- (6Z,9Z,12Z,15Z,18Z)-3-Hydroxytetracosapenta-6,9,12,15,18-enoyl-CoA <=> (2E,6Z,9Z,12Z,15Z,18Z)-Tetracosahexa-2,6,9,12,15,18-enoyl-CoA + H2O in the cytosol. rxn07741 (EC 4.2.1.-), encoded by sand:H3309_07340.

Subsystem: Biosynthesis of unsaturated fatty acids